D-Glutamine and D-glutamate metabolism in unclassified Lachnoclostridium (metagenomic species pangenome msp_1183)
Subsystem of Gut microbiome atlas model msp_1183, a genome-scale metabolic model of unclassified Lachnoclostridium (metagenomic species pangenome msp_1183). It holds 4 reactions.
The model file names no subsystems; reactions are grouped by the subsystem or pathway that their identifiers have in BiGG, VMH, KEGG or MetaCyc, so a group may be only a fragment of its pathway.

1. L-Glutamate racemase (rxn00193), EC 5.1.1.3
   L-Glutamate ⇌ D-Glutamate  (cytosol)

2. UDP-N-acetylmuramoyl-L-alanine:D-glutamate ligase(ADP-forming) (rxn02008), EC 6.3.2.9
   ATP + D-Glutamate + UDP-N-acetylmuramoyl-L-alanine → ADP + Phosphate + H+ + UDP-N-acetylmuramoyl-L-alanyl-D-glutamate  (cytosol)

3. D-Glutamine amidohydrolase (rxn01153), EC 3.5.1.2, 3.5.1.35, 3.5.1.38
   H2O + D-Glutamine → NH3 + D-Glutamate  (cytosol)

4. UDP-N-acetylmuramate:L-alanine ligase (ADP-forming) (rxn02286), EC 6.3.2.8
   ATP + L-Alanine + UDP-MurNAc → ADP + Phosphate + H+ + UDP-N-acetylmuramoyl-L-alanine  (cytosol)